One subsystem of 2834112.3 (emmamglass/ProbioticsAndWomensHealth), a genome-scale metabolic model of Bacteroides propionicigenes: 22 reactions and 28 genes.
The model file names no subsystems; reactions are grouped by the subsystem or pathway that their identifiers have in BiGG, VMH, KEGG or MetaCyc, so a group may be only a fragment of its pathway.
The model names genes by KEGG entries, such as bun:Bun01g_13630. These are probably homologs, not this organism's own genes.

- L-Homoserine + NAD <=> L-Aspartate4-semialdehyde + NADH + H+ in the cytosol. Homoserine Dehydrogenase (EC 1.1.1.3), encoded by bun:Bun01g_13630.
- NADP + L-Homoserine <=> NADPH + H+ + L-Aspartate4-semialdehyde in the cytosol. Homoserine Dehydrogenase (EC 1.1.1.3), encoded by bun:Bun01g_13630.
- L-Glutamate + L-Aspartate4-semialdehyde <=> L-2,4-Diaminobutyrate + 2-Oxoglutarate in the cytosol. L-2,4-diaminobutyrate:2-oxoglutarate 4-aminotransferase (EC 2.6.1.-, 2.6.1.76), encoded by cfu:CFU_2187.
- 2-Oxoglutarate + phosphoserine <=> 3-Phosphonooxypyruvate + L-Glutamate in the cytosol. 3Php Transaminase (EC 2.6.1.52), encoded by bcel:BcellWH2_00611.
- 3-Phosphoglycerate + NAD <=> NADH + H+ + 3-Phosphonooxypyruvate in the cytosol. Phosphoglycerate Dehydrogenase (EC 1.1.1.95), encoded by bun:Bun01g_23700.
- (2S)-2-acetamido-4-aminobutanoate + H2O <=> Acetate + L-2,4-Diaminobutyrate in the cytosol. N2-acetyl-L-2,4-diaminobutanoate amidohydrolase (EC 3.5.1.-, 3.5.1.125), encoded by daa:AKL17_0185.
- NADPH + H+ + 4-Phospho-L-aspartate <=> NADP + Phosphate + L-Aspartate4-semialdehyde in the cytosol. Aspartate-Semialdehyde Dehydrogenase (EC 1.2.1.11), encoded by kci:CKCE_0405 or bzg:C4H11_07355.
- ATP + L-Aspartate <=> 4-Phospho-L-aspartate + ADP in the cytosol. Aspartate Kinase (EC 2.7.2.4), encoded by bun:Bun01g_13630 or bun:Bun01g_31430 or bun:Bun01g_02440.
- phosphoserine + H2O => Phosphate + L-Serine in the cytosol. L-O-Phosphoserine phosphohydrolase (EC 3.1.3.3), encoded by pcat:Pcatena_05720 or bcel:BcellWH2_05421.
- L-Serine => NH3 + Pyruvate in the cytosol. L-Serine Ammonia-Lyase (EC 4.2.1.13, 4.3.1.17, 4.3.1.19), encoded by bun:Bun01g_33120.
- L-Serine + Indoleglycerol phosphate <=> H2O + L-Tryptophan + Glyceraldehyde3-phosphate in the cytosol. Tryptophan Synthase (EC 4.2.1.20), encoded by bun:Bun01g_33260 or bis:DXK01_015350 or bun:Bun01g_29390.
- L-Serine + CDP-diacylglycerol <=> CMP + H+ + ps_BS in the cytosol. Cdp-Diacylglycerol:L-Serine 3-Phosphatidyltransferase (EC 2.7.8.8), encoded by boa:Bovatus_02296.
- L-Serine + Tetrahydrofolate <=> H2O + Glycine + 5-10-Methylenetetrahydrofolate in the cytosol. 5,10-Methylenetetrahydrofolate:glycine hydroxymethyltransferase (EC 2.1.2.1), encoded by bun:Bun01g_27000 or aji:C0Z10_10315.
- Acetyl-CoA + Glycine <=> L-2-Amino-acetoacetate + CoA in the cytosol. Acetyl-Coa:Glycine C-Acetyltransferase (EC 2.3.1.29), encoded by bhf:C3V43_12865.
- L-Threonine + NAD <=> NADH + H+ + L-2-Amino-acetoacetate in the cytosol. L-Threonine:NAD+ oxidoreductase (EC 1.1.1.103), encoded by spib:G8759_17270.
- Glycine + H+ + Lipoylprotein <=> S-Aminomethyldihydrolipoylprotein + CO2 in the cytosol. Glycine-Cleavage Complex (Lipoylprotein), Mitochondrial (EC 1.4.4.2), encoded by bun:Bun01g_23850.
- Tetrahydrofolate + S-Aminomethyldihydrolipoylprotein <=> NH3 + 5-10-Methylenetetrahydrofolate + Dihydrolipolprotein in the cytosol. S-Aminomethyldihydrolipoylprotein:(6S)-Tetrahydrofolate Aminomethyltransferase (Ammonia-Forming) (EC 2.1.2.10), encoded by bun:Bun01g_20810.
- Dihydrolipolprotein + NAD <=> Lipoylprotein + NADH + H+ in the cytosol. dihydrolipoylprotein:NAD+ oxidoreductase (EC 1.8.1.4), encoded by bhl:Bache_0734.
- Glycerate + NAD <=> Hydroxypyruvate + NADH + H+ in the cytosol. D-Glycerate Dehydrogenase (EC 1.1.1.26, 1.1.1.29, 1.1.1.81), encoded by bun:Bun01g_24460.
- Creatine + H2O => Urea + Sarcosine in the cytosol. Creatine amidinohydrolase (EC 3.5.3.3), encoded by maru:FIU81_09290 or rsk:RSKD131_0051.
- O-Phospho-L-homoserine + H2O => Phosphate + L-Threonine in the cytosol. O-Phospho-L-homoserine phospho-lyase (adding water) (EC 4.2.3.1, 4.2.99.2), encoded by bhl:Bache_1166.
- Ectoine + H2O <=> (2S)-2-acetamido-4-aminobutanoate in the cytosol. R09800 (EC 3.5.4.44), encoded by amt:Amet_1194.

Subsystem: Glycine, serine and threonine metabolism